Pathway: Riboflavin metabolism - Gordonia insulae
KEGG pathway gom00740
Organism: Gordonia insulae (Prokaryotes > Bacteria > Actinomycetota > Gordonia)
Genes are placed on KEGG's reference pathway by orthology. The organism may not use every step.
Class: Metabolism > Metabolism of cofactors and vitamins

## Riboflavin biosynthesis, plants and bacteria, GTP => riboflavin/FMN/FAD (module M00125, partly present)
Step 1: GTP => 2,5-Diamino-6-(5-phospho-D-ribosylamino)pyrimidin-4(3H)-one. GTP + 4 H2O <=> Formate + 2,5-Diamino-6-(5-phospho-D-ribosylamino)pyrimidin-4(3H)-one + 2 Orthophosphate (R00425, EC 3.5.4.25). Catalysed by 3,4-dihydroxy 2-butanone 4-phosphate synthase / GTP cyclohydrolase II: ribBA (D7316_00879).
Step 2: 2,5-Diamino-6-(5-phospho-D-ribosylamino)pyrimidin-4(3H)-one => 5-Amino-6-(5'-phosphoribosylamino)uracil. 2,5-Diamino-6-(5-phospho-D-ribosylamino)pyrimidin-4(3H)-one + H2O <=> 5-Amino-6-(5'-phosphoribosylamino)uracil + Ammonia (R03459, EC 3.5.4.26). Catalysed by diaminohydroxyphosphoribosylaminopyrimidine deaminase / 5-amino-6-(5-phosphoribosylamino)uracil reductase: ribD (D7316_00877).
Step 3: 5-Amino-6-(5'-phosphoribosylamino)uracil => 5-Amino-6-(5'-phospho-D-ribitylamino)uracil. 5-Amino-6-(5'-phospho-D-ribitylamino)uracil + NADP+ <=> 5-Amino-6-(5'-phosphoribosylamino)uracil + NADPH + H+ (R03458, EC 1.1.1.193). Catalysed by diaminohydroxyphosphoribosylaminopyrimidine deaminase / 5-amino-6-(5-phosphoribosylamino)uracil reductase: ribD.
Step 4: 5-Amino-6-(5'-phospho-D-ribitylamino)uracil => 5-Amino-6-(1-D-ribitylamino)uracil. Reaction R07280. No gene is listed for this step.
Step 5: New starting compound: D-Ribulose 5-phosphate => L-3,4-Dihydroxybutan-2-one 4-phosphate. D-Ribulose 5-phosphate <=> L-3,4-Dihydroxybutan-2-one 4-phosphate + Formate (R07281, EC 4.1.99.12). Catalysed by 3,4-dihydroxy 2-butanone 4-phosphate synthase / GTP cyclohydrolase II: ribBA.
Step 6: 5-Amino-6-(1-D-ribitylamino)uracil + L-3,4-Dihydroxybutan-2-one 4-phosphate => 6,7-Dimethyl-8-(D-ribityl)lumazine. 5-Amino-6-(1-D-ribitylamino)uracil + L-3,4-Dihydroxybutan-2-one 4-phosphate <=> 6,7-Dimethyl-8-(D-ribityl)lumazine + 2 H2O + Orthophosphate (R04457, EC 2.5.1.78). Catalysed by 6,7-dimethyl-8-ribityllumazine synthase: ribH (D7316_00880).
Step 7: 6,7-Dimethyl-8-(D-ribityl)lumazine => Riboflavin. 2 6,7-Dimethyl-8-(D-ribityl)lumazine <=> Riboflavin + 5-Amino-6-(1-D-ribitylamino)uracil (R00066, EC 2.5.1.9). Catalysed by riboflavin synthase: ribE (D7316_00878).
Step 8: Riboflavin => FMN. ATP + Riboflavin <=> ADP + FMN (R00549, EC 2.7.1.26). Catalysed by riboflavin kinase / FMN adenylyltransferase: ribF (D7316_00680).
Step 9: FMN => FAD. ATP + FMN <=> Diphosphate + FAD (R00161, EC 2.7.7.2). Catalysed by riboflavin kinase / FMN adenylyltransferase: ribF.

## Further reactions
Reduced FMN => Dimethylbenzimidazole. Reduced FMN + Oxygen <=> Dimethylbenzimidazole + D-Erythrose 4-phosphate + H2O (R09083, EC 1.13.11.79). Catalysed by 5,6-dimethylbenzimidazole synthase: D7316_01112.
FMN => Reduced FMN. Reduced FMN + NADP+ <=> FMN + NADPH + H+ (R05706, EC 1.5.1.38). Catalysed by FMN reductase: ssuE (D7316_04358), msuE (D7316_04980).
